Pathway: Cornified envelope formation - Bacteroides sp. CACC 737
KEGG pathway bace04382
Organism: Bacteroides sp. CACC 737 (Prokaryotes > Bacteria > Bacteroidota > Bacteroides)
Derived from the reference map by orthology, which does not show that the pathway is active here.
Only part of this genome's gene assignments is listed here.
Class: Organismal Systems > Development and regeneration

## Genes
  hutH (H1A11_17405): histidine ammonia-lyase [K01745; EC 4.3.1.3]
